Gut microbiome atlas model msp_0441: Fatty Acid Degradation
Organism: unclassified Roseburia (metagenomic species pangenome msp_0441)
6 reactions.
The model file names no subsystems; reactions are grouped by the subsystem or pathway that their identifiers have in BiGG, VMH, KEGG or MetaCyc, so a group may be only a fragment of its pathway.

1. Acetyl-CoA:acetyl-CoA C-acetyltransferase (rxn00178), EC 2.3.1.16, 2.3.1.9
   CoA + Acetoacetyl-CoA -> 2 Acetyl-CoA  (cytosol)

2. (S)-3-Hydroxybutanoyl-CoA hydro-lyase (rxn02167), EC 4.2.1.17
   (S)-3-Hydroxybutyryl-CoA <-> H2O + Crotonyl-CoA  (cytosol)

3. Butanoyl-CoA:oxygen 2-oxidoreductase (rxn00872), EC 1.3.3.6, 1.3.99.2, 1.3.99.3, 1.3.99.-
   Crotonyl-CoA + FADH2 -> FAD + Butyryl-CoA  (cytosol)

4. Hexanoyl-CoA:(acceptor) 2,3-oxidoreductase (rxn03251), EC 1.3.3.6, 1.3.99.2, 1.3.99.3, 1.3.99.13, 1.3.99.-
   FADH2 + (2E)-Hexenoyl-CoA -> FAD + Hexanoyl-CoA  (cytosol)

5. primary_alcohol:NAD+ oxidoreductase (rxn05871), EC 1.1.1.1, 1.1.1.71
   NADH + H+ + RCHO -> NAD + 1-Alcohol  (cytosol)

6. Rubredoxin:NAD+ oxidoreductase (rxn06071), EC 1.18.1.1, 1.18.1.4
   NAD + Reduced rubredoxin <-> NADH + H+ + Oxidized rubredoxin  (cytosol)